L-arginine degradation via ADI pathway in Micromonospora echinospora

Class: Amino-acid degradation. Proteins placed by automatic annotation (unreviewed entries).

Sub-pathway: carbamoyl phosphate from L-arginine
Step 1 of 2: arginine deiminase (EC 3.5.3.6). Genes: arcA (GA0070618_2058, A0A1C4WCD2)
  L-arginine + H2O = L-citrulline + NH4(+) [RHEA:19597]
